MapMan bin: Redox homeostasis > ascorbate-based redox regulation
Species: Cucumis sativus L.
Database: MapMan bin assignment (PLAZA 5.0)
Identifier: 10.5
Parent bin: Redox homeostasis
Child terms with annotated genes: Redox homeostasis > ascorbate-based redox regulation > ascorbate peroxidase (APX) (7); Redox homeostasis > ascorbate-based redox regulation > monodehydroascorbate reductase (MDAR) (5); Redox homeostasis > ascorbate-based redox regulation > dehydroascorbate reductase (DHAR) (2); Redox homeostasis > ascorbate-based redox regulation > glutathione reductase (GR) (2); Redox homeostasis > ascorbate-based redox regulation > cyt-b561 electron shuttle hemoprotein (CYBASC) (5); Redox homeostasis > ascorbate-based redox regulation > ascorbate metabolism (14)

Redox homeostasis > ascorbate-based redox regulation > ascorbate peroxidase (APX) (7):
- CsaV3_6G034310
- CsaV3_7G000930
- CsaV3_2G032090
- CsaV3_1G033510
- CsaV3_6G047320
- CsaV3_3G047650
- CsaV3_6G021870

Redox homeostasis > ascorbate-based redox regulation > monodehydroascorbate reductase (MDAR) (5):
CsaV3_5G027310, CsaV3_6G040510, CsaV3_5G002470, CsaV3_3G037070, CsaV3_3G005990

Redox homeostasis > ascorbate-based redox regulation > dehydroascorbate reductase (DHAR) (2):
- CsaV3_5G006680
- CsaV3_3G020840

Redox homeostasis > ascorbate-based redox regulation > glutathione reductase (GR) (2):
CsaV3_3G011090, CsaV3_7G027540

Redox homeostasis > ascorbate-based redox regulation > cyt-b561 electron shuttle hemoprotein (CYBASC) (5):
CsaV3_5G033890, CsaV3_5G039070, CsaV3_5G027800, CsaV3_3G049920, CsaV3_5G015390

Redox homeostasis > ascorbate-based redox regulation > ascorbate metabolism (14):
CsaV3_1G017100 CsaV3_1G036070 CsaV3_2G004170 CsaV3_3G007270 CsaV3_3G008860 CsaV3_3G020950 CsaV3_4G022170 CsaV3_5G004970 CsaV3_5G014110 CsaV3_6G001370 CsaV3_6G048460 CsaV3_7G007220 CsaV3_7G022020 CsaV3_UNG143090
